Pathway: Aminoacyl-tRNA biosynthesis - Robbsia andropogonis
KEGG pathway rand00970
Organism: Robbsia andropogonis (Prokaryotes > Bacteria > Betaproteobacteria > Robbsia)
Projected from a reference pathway through KEGG orthologs, so not all of it need apply to this organism.
Only part of this genome's gene assignments is listed here.
Class: Genetic Information Processing > Translation

## Reactions
  L-Tyrosine => L-Tyrosyl-tRNA(Tyr). ATP + L-Tyrosine + tRNA(Tyr) <=> AMP + Diphosphate + L-Tyrosyl-tRNA(Tyr) (R02918, EC 6.1.1.1). Catalysed by tyrosyl-tRNA synthetase: tyrS (ACQUFY_14950).
  L-Arginine => L-Arginyl-tRNA(Arg). ATP + L-Arginine + tRNA(Arg) <=> AMP + Diphosphate + L-Arginyl-tRNA(Arg) (R03646, EC 6.1.1.19). Catalysed by arginyl-tRNA synthetase: argS (ACQUFY_16635).
  L-Asparaginyl-tRNA(Asn) => L-Aspartyl-tRNA(Asn). L-Asparaginyl-tRNA(Asn) + L-Glutamate + Orthophosphate + ADP <=> L-Aspartyl-tRNA(Asn) + L-Glutamine + ATP + H2O (R04212, EC 6.3.5.6). Catalysed by aspartyl-tRNA(Asn)/glutamyl-tRNA(Gln) amidotransferase subunit B: gatB (ACQUFY_02120); aspartyl-tRNA(Asn)/glutamyl-tRNA(Gln) amidotransferase subunit C: gatC (ACQUFY_02130).
  L-Cysteine => L-Cysteinyl-tRNA(Cys). ATP + L-Cysteine + tRNA(Cys) <=> AMP + Diphosphate + L-Cysteinyl-tRNA(Cys) (R03650, EC 6.1.1.16). Catalysed by cysteinyl-tRNA synthetase: cysS (ACQUFY_08980).
  Glutaminyl-tRNA => L-Glutamyl-tRNA(Gln). Glutaminyl-tRNA + L-Glutamate + Orthophosphate + ADP <=> L-Glutamyl-tRNA(Gln) + L-Glutamine + ATP + H2O (R03905, EC 6.3.5.7). Catalysed by aspartyl-tRNA(Asn)/glutamyl-tRNA(Gln) amidotransferase subunit B: gatB; aspartyl-tRNA(Asn)/glutamyl-tRNA(Gln) amidotransferase subunit C: gatC.
  Glycine => Glycyl-tRNA(Gly). ATP + Glycine + tRNA(Gly) <=> AMP + Diphosphate + Glycyl-tRNA(Gly) (R03654, EC 6.1.1.14). Catalysed by glycyl-tRNA synthetase alpha chain: glyQ (ACQUFY_14785); glycyl-tRNA synthetase beta chain: glyS (ACQUFY_14790).
  L-Histidine => L-Histidyl-tRNA(His). ATP + L-Histidine + tRNA(His) <=> AMP + Diphosphate + L-Histidyl-tRNA(His) (R03655, EC 6.1.1.21). Catalysed by histidyl-tRNA synthetase: hisS (ACQUFY_10060).
  L-Isoleucine => L-Isoleucyl-tRNA(Ile). ATP + L-Isoleucine + tRNA(Ile) <=> AMP + Diphosphate + L-Isoleucyl-tRNA(Ile) (R03656, EC 6.1.1.5). Catalysed by isoleucyl-tRNA synthetase: ileS (ACQUFY_13705).
  L-Leucine => L-Leucyl-tRNA. ATP + L-Leucine + tRNA(Leu) <=> AMP + Diphosphate + L-Leucyl-tRNA (R03657, EC 6.1.1.4). Catalysed by leucyl-tRNA synthetase: leuS (ACQUFY_14225).
  L-Lysine => L-Lysyl-tRNA. ATP + L-Lysine + tRNA(Lys) <=> AMP + Diphosphate + L-Lysyl-tRNA (R03658, EC 6.1.1.6). Catalysed by lysyl-tRNA synthetase, class II: lysS (ACQUFY_08730).
  L-Phenylalanine => L-Phenylalanyl-tRNA(Phe). ATP + L-Phenylalanine + tRNA(Phe) <=> AMP + Diphosphate + L-Phenylalanyl-tRNA(Phe) (R03660, EC 6.1.1.20). Catalysed by phenylalanyl-tRNA synthetase alpha chain: pheS (ACQUFY_06285); phenylalanyl-tRNA synthetase beta chain: pheT (ACQUFY_06290).
  L-Serine => L-Seryl-tRNA(Ser). ATP + L-Serine + tRNA(Ser) <=> AMP + Diphosphate + L-Seryl-tRNA(Ser) (R03662, EC 6.1.1.11). Catalysed by seryl-tRNA synthetase: serS (ACQUFY_14285).
  L-Threonine => L-Threonyl-tRNA(Thr). ATP + L-Threonine + tRNA(Thr) <=> AMP + Diphosphate + L-Threonyl-tRNA(Thr) (R03663, EC 6.1.1.3). Catalysed by threonyl-tRNA synthetase: thrS (ACQUFY_06265).
  L-Tryptophan => L-Tryptophanyl-tRNA(Trp). ATP + L-Tryptophan + tRNA(Trp) <=> AMP + Diphosphate + L-Tryptophanyl-tRNA(Trp) (R03664, EC 6.1.1.2). Catalysed by tryptophanyl-tRNA synthetase: trpS (ACQUFY_00385).
  L-Aspartate => L-Aspartyl-tRNA(Asp). tRNA(Asp) + L-Aspartate + ATP <=> L-Aspartyl-tRNA(Asp) + Diphosphate + AMP (R05577, EC 6.1.1.12). Catalysed by aspartyl-tRNA synthetase: aspS (ACQUFY_15095).
  L-Glutamate => L-Glutamyl-tRNA(Glu). tRNA(Glu) + L-Glutamate + ATP <=> L-Glutamyl-tRNA(Glu) + Diphosphate + AMP (R05578, EC 6.1.1.17). Catalysed by glutamyl-tRNA synthetase: gltX (ACQUFY_07540).
  L-Serine => L-Seryl-tRNA(Sec). ATP + L-Serine + tRNA(Sec) <=> AMP + Diphosphate + L-Seryl-tRNA(Sec) (R08218, EC 6.1.1.11). Catalysed by seryl-tRNA synthetase: serS.
